L-phenylalanine degradation in Simplicispira hankyongi

Class: Amino-acid degradation. Proteins placed by automatic annotation (unreviewed entries).

Sub-pathway: acetoacetate and fumarate from L-phenylalanine
Step 1 of 6: phenylalanine 4-monooxygenase (EC 1.14.16.1). Genes: D3F03_14870 (A0A398C2J4)
  (6R)-L-erythro-5,6,7,8-tetrahydrobiopterin + L-phenylalanine + O2 = (4aS,6R)-4a-hydroxy-L-erythro-5,6,7,8-tetrahydrobiopterin + L-tyrosine [RHEA:20273]
